Protein glycosylation in Vulpes vulpes

Class: Protein modification. Proteins placed by automatic annotation (unreviewed entries).

Member: alpha-1,3-mannosyl-glycoprotein 2-beta-N-acetylglucosaminyltransferase (EC 2.4.1.101). Genes: MGAT1 (A0A3Q7SRB3)
  N(4)-(alpha-D-Man-(1->3)-[alpha-D-Man-(1->3)-[alpha-D-Man-(1->6)]-alpha-D-Man-(1->6)]-beta-D-Man-(1->4)-beta-D-GlcNAc-(1->4)-beta-D-GlcNAc)-L-asparaginyl-[protein] (N-glucan mannose isomer 5A1,2) + UDP-N-acetyl-alpha-D-glucosamine = N(4)-{beta-D-GlcNAc-(1->2)-alpha-D-Man-(1->3)-[alpha-D-Man-(1->3)-[alpha-D-Man-(1->6)]-alpha-D-Man-(1->6)]-beta-D-Man-(1->4)-beta-D-GlcNAc-(1->4)-beta-D-GlcNAc}-L-asparaginyl-[protein] + UDP + H(+) [RHEA:11456]
Member: alpha-1,6-mannosyl-glycoprotein 2-beta-N-acetylglucosaminyltransferase (EC 2.4.1.143). Genes: MGAT2 (A0A3Q7S9X4)
  an N(4)-{beta-D-GlcNAc-(1->2)-alpha-D-Man-(1->3)-[alpha-D-Man-(1->6)]-beta-D-Man-(1->4)-beta-D-GlcNAc-(1->4)-beta-D-GlcNAc}-L-asparaginyl-[protein] + UDP-N-acetyl-alpha-D-glucosamine = N(4)-{beta-D-GlcNAc-(1->2)-alpha-D-Man-(1->3)-[beta-D-GlcNAc-(1->2)-alpha-D-Man-(1->6)]-beta-D-Man-(1->4)-beta-D-GlcNAc-(1->4)-beta-D-GlcNAc}-L-asparaginyl-[protein] + UDP + H(+) [RHEA:12941]
Member: glycoprotein 6-alpha-L-fucosyltransferase (EC 2.4.1.68). Genes: FUT8 (A0ABM5ASR0)
  N(4)-{beta-D-GlcNAc-(1->2)-alpha-D-Man-(1->3)-[beta-D-GlcNAc-(1->2)-alpha-D-Man-(1->6)]-beta-D-Man-(1->4)-beta-D-GlcNAc-(1->4)-beta-D-GlcNAc}-L-asparaginyl-[protein] + GDP-beta-L-fucose = an N(4)-{beta-D-GlcNAc-(1->2)-alpha-D-Man-(1->3)-[beta-D-GlcNAc-(1->2)-alpha-D-Man-(1->6)]-beta-D-Man-(1->4)-beta-D-GlcNAc-(1->4)-[alpha-L-Fuc-(1->6)]-beta-D-GlcNAc}-L-asparaginyl-[protein] + GDP + H(+) [RHEA:12985]
Member: UDP-N-acetylglucosamine--dolichyl-phosphate N-acetylglucosaminephosphotransferase (EC 2.7.8.15). Genes: DPAGT1 (A0A3Q7SF59)
  a di-trans,poly-cis-dolichyl phosphate + UDP-N-acetyl-alpha-D-glucosamine = an N-acetyl-alpha-D-glucosaminyl-diphospho-di-trans,poly-cis-dolichol + UMP [RHEA:13289]
Member: dolichyldiphosphatase (EC 3.6.1.43). Genes: DOLPP1 (A0A3Q7SR32)
  a di-trans,poly-cis-dolichyl diphosphate + H2O = a di-trans,poly-cis-dolichyl phosphate + phosphate + H(+) [RHEA:14385]
Member: N-acetylgalactosaminide beta-1,3-galactosyltransferase (EC 2.4.1.122). Genes: C1GALT1 (A0A3Q7SFM6)
  an N-acetyl-alpha-D-galactosaminyl derivative + UDP-alpha-D-galactose = a beta-D-galactosyl-(1->3)-N-acetyl-alpha-D-galactosaminyl derivative + UDP + H(+) [RHEA:15621]
  a 3-O-[N-acetyl-alpha-D-galactosaminyl]-L-seryl-[protein] + UDP-alpha-D-galactose = a 3-O-[beta-D-galactosyl-(1->3)-N-acetyl-alpha-D-galactosaminyl]-L-seryl-[protein] + UDP + H(+) [RHEA:56200]
  a 3-O-[N-acetyl-alpha-D-galactosaminyl]-L-threonyl-[protein] + UDP-alpha-D-galactose = a 3-O-[beta-D-galactosyl-(1->3)-N-acetyl-alpha-D-galactosaminyl]-L-threonyl-[protein] + UDP + H(+) [RHEA:56196]
Member: alpha-1,6-mannosyl-glycoprotein 6-beta-N-acetylglucosaminyltransferase (EC 2.4.1.155). Genes: MGAT5B (A0A3Q7S840)
  N(4)-{beta-D-GlcNAc-(1->2)-[beta-D-GlcNAc-(1->4)]-alpha-D-Man-(1->3)-[beta-D-GlcNAc-(1->2)-alpha-D-Man-(1->6)]-beta-D-Man-(1->4)-beta-D-GlcNAc-(1->4)-beta-D-GlcNAc}-L-asparaginyl-[protein] + UDP-N-acetyl-alpha-D-glucosamine = N(4)-{beta-D-GlcNAc-(1->2)-[beta-D-GlcNAc-(1->4)]-alpha-D-Man-(1->3)-[beta-D-GlcNAc-(1->2)-[beta-D-GlcNAc-(1->6)]-alpha-D-Man-(1->6)]-beta-D-Man-(1->4)-beta-D-GlcNAc-(1->4)-beta-D-GlcNAc}-L-asparaginyl-[protein] + UDP + H(+) [RHEA:16921]
Member: dolichyl-phosphate-mannose--protein mannosyltransferase (EC 2.4.1.109). Genes: POMT2 (A0A3Q7S1N4), POMT1 (A0A3Q7T798)
  a di-trans,poly-cis-dolichyl beta-D-mannosyl phosphate + L-seryl-[protein] = 3-O-(alpha-D-mannosyl)-L-seryl-[protein] + a di-trans,poly-cis-dolichyl phosphate + H(+) [RHEA:17377]
  a di-trans,poly-cis-dolichyl beta-D-mannosyl phosphate + L-threonyl-[protein] = 3-O-(alpha-D-mannosyl)-L-threonyl-[protein] + a di-trans,poly-cis-dolichyl phosphate + H(+) [RHEA:53396]
Member: N-acetyllactosamine synthase (EC 2.4.1.90); beta-N-acetylglucosaminylglycopeptide beta-1,4-galactosyltransferase (EC 2.4.1.38). Genes: B4GALT1 (A0A3Q7SQ69)
  N-acetyl-D-glucosamine + UDP-alpha-D-galactose = beta-D-galactosyl-(1->4)-N-acetyl-D-glucosamine + UDP + H(+) [RHEA:17745]
  an N-acetyl-beta-D-glucosaminyl derivative + UDP-alpha-D-galactose = a beta-D-galactosyl-(1->4)-N-acetyl-beta-D-glucosaminyl derivative + UDP + H(+) [RHEA:22932]
  a neolactoside IV(3)-beta-GlcNAc-nLc4Cer + UDP-alpha-D-galactose = a neolactoside nLc6Cer + UDP + H(+) [RHEA:62548]
  a beta-D-glucosylceramide + UDP-alpha-D-galactose = a beta-D-galactosyl-(1->4)-beta-D-glucosyl-(1<->1)-ceramide + UDP + H(+) [RHEA:62552]
Member: N-acetyllactosamine synthase (EC 2.4.1.90); beta-N-acetylglucosaminylglycopeptide beta-1,4-galactosyltransferase (EC 2.4.1.38). Genes: B4GALT4 (A0A3Q7RJP8), B4GALT2 (A0A3Q7RRH8)
  N-acetyl-D-glucosamine + UDP-alpha-D-galactose = beta-D-galactosyl-(1->4)-N-acetyl-D-glucosamine + UDP + H(+) [RHEA:17745]
  an N-acetyl-beta-D-glucosaminyl derivative + UDP-alpha-D-galactose = a beta-D-galactosyl-(1->4)-N-acetyl-beta-D-glucosaminyl derivative + UDP + H(+) [RHEA:22932]
  a beta-D-glucosylceramide + UDP-alpha-D-galactose = a beta-D-galactosyl-(1->4)-beta-D-glucosyl-(1<->1)-ceramide + UDP + H(+) [RHEA:62552]
  a neolactoside IV(3)-beta-GlcNAc-nLc4Cer + UDP-alpha-D-galactose = a neolactoside nLc6Cer + UDP + H(+) [RHEA:62548]
Member: N-acetyllactosamine synthase (EC 2.4.1.90); neolactotriaosylceramide beta-1,4-galactosyltransferase (EC 2.4.1.275); beta-N-acetylglucosaminylglycopeptide beta-1,4-galactosyltransferase (EC 2.4.1.38). Genes: B4GALT3 (A0A3Q7R7I4)
  N-acetyl-D-glucosamine + UDP-alpha-D-galactose = beta-D-galactosyl-(1->4)-N-acetyl-D-glucosamine + UDP + H(+) [RHEA:17745]
  a beta-D-GlcNAc-(1->3)-beta-D-Gal-(1->4)-beta-D-Glc-(1<->1)-Cer(d18:1(4E)) + UDP-alpha-D-galactose = a neolactoside nLc4Cer(d18:1(4E)) + UDP + H(+) [RHEA:31499]
  an N-acetyl-beta-D-glucosaminyl derivative + UDP-alpha-D-galactose = a beta-D-galactosyl-(1->4)-N-acetyl-beta-D-glucosaminyl derivative + UDP + H(+) [RHEA:22932]
  a beta-D-glucosylceramide + UDP-alpha-D-galactose = a beta-D-galactosyl-(1->4)-beta-D-glucosyl-(1<->1)-ceramide + UDP + H(+) [RHEA:62552]
  a neolactoside IV(3)-beta-GlcNAc-nLc4Cer + UDP-alpha-D-galactose = a neolactoside nLc6Cer + UDP + H(+) [RHEA:62548]
Member: N-acetylglucosaminyl-proteoglycan 4-beta-glucuronosyltransferase (EC 2.4.1.225). Genes: EXT1 (A0A3Q7RUP7)
  3-O-{alpha-D-GlcNAc-[(1->4)-beta-D-GlcA-(1->4)-alpha-D-GlcNAc](n)-(1->4)-beta-D-GlcA-(1->3)-beta-D-Gal-(1->3)-beta-D-Gal-(1->4)-beta-D-Xyl}-L-seryl-[protein] + UDP-alpha-D-glucuronate = 3-O-{[(1->4)-beta-D-GlcA-(1->4)-alpha-D-GlcNAc](n+1)-(1->4)-beta-D-GlcA-(1->3)-beta-D-Gal-(1->3)-beta-D-Gal-(1->4)-beta-D-Xyl}-L-seryl-[protein] + UDP + H(+) [RHEA:20908]
Member: dolichyl-phosphate beta-D-mannosyltransferase (EC 2.4.1.83). Genes: DPM1 (A0A3Q7TYS9)
  a di-trans,poly-cis-dolichyl phosphate + GDP-alpha-D-mannose = a di-trans,poly-cis-dolichyl beta-D-mannosyl phosphate + GDP [RHEA:21184]
Member: dolichyl-diphosphooligosaccharide--protein glycotransferase (EC 2.4.99.18). Genes: STT3A (A0A3Q7SHE7), STT3B (A0A3Q7T7W5)
  a di-trans,poly-cis-dolichyl diphosphooligosaccharide + L-asparaginyl-[protein] = N(4)-(oligosaccharide-(1->4)-N-acetyl-beta-D-glucosaminyl-(1->4)-N-acetyl-beta-D-glucosaminyl)-L-asparaginyl-[protein] + a di-trans,poly-cis-dolichyl diphosphate + H(+) [RHEA:22980]
Member: galactosylgalactosylxylosylprotein 3-beta-glucuronosyltransferase (EC 2.4.1.135). Genes: B3GAT1 (A0A3Q7RFF4), B3GAT2 (A0A3Q7RMW8), B3GAT3 (A0A3Q7SX20)
  3-O-(beta-D-galactosyl-(1->3)-beta-D-galactosyl-(1->4)-beta-D-xylosyl)-L-seryl-[protein] + UDP-alpha-D-glucuronate = 3-O-(beta-D-GlcA-(1->3)-beta-D-Gal-(1->3)-beta-D-Gal-(1->4)-beta-D-Xyl)-L-seryl-[protein] + UDP + H(+) [RHEA:24168]
Member: GDP-Man:Man2GlcNAc2-PP-dolichol alpha-1,6-mannosyltransferase (EC 2.4.1.257); GDP-Man:Man1GlcNAc2-PP-dolichol alpha-1,3-mannosyltransferase (EC 2.4.1.132). Genes: ALG2 (A0A3Q7UNX9)
  an alpha-D-Man-(1->3)-beta-D-Man-(1->4)-beta-D-GlcNAc-(1->4)-alpha-D-GlcNAc-diphospho-di-trans,poly-cis-dolichol + GDP-alpha-D-mannose = an alpha-D-Man-(1->3)-[alpha-D-Man-(1->6)]-beta-D-Man-(1->4)-beta-D-GlcNAc-(1->4)-alpha-D-GlcNAc-diphospho-di-trans,poly-cis-dolichol + GDP + H(+) [RHEA:29519]
  a beta-D-Man-(1->4)-beta-D-GlcNAc-(1->4)-alpha-D-GlcNAc-diphospho-di-trans,poly-cis-dolichol + GDP-alpha-D-mannose = an alpha-D-Man-(1->3)-beta-D-Man-(1->4)-beta-D-GlcNAc-(1->4)-alpha-D-GlcNAc-diphospho-di-trans,poly-cis-dolichol + GDP + H(+) [RHEA:29515]
Member: GDP-Man:Man3GlcNAc2-PP-dolichol alpha-1,2-mannosyltransferase (EC 2.4.1.131). Genes: ALG11 (A0A3Q7RA97)
  an alpha-D-Man-(1->3)-[alpha-D-Man-(1->6)]-beta-D-Man-(1->4)-beta-D-GlcNAc-(1->4)-alpha-D-GlcNAc-diphospho-di-trans,poly-cis-dolichol + 2 GDP-alpha-D-mannose = an alpha-D-Man-(1->2)-alpha-D-Man-(1->2)-alpha-D-Man-(1->3)-[alpha-D-Man-(1->6)]-beta-D-Man-(1->4)-beta-D-GlcNAc-(1->4)-alpha-D-GlcNAc-diphospho-di-trans,poly-cis-dolichol + 2 GDP + 2 H(+) [RHEA:29523]
Member: dolichyl-P-Man:Man7GlcNAc2-PP-dolichol alpha-1,6-mannosyltransferase (EC 2.4.1.260). Genes: ALG12 (A0A3Q7UQN4)
  an alpha-D-Man-(1->2)-alpha-D-Man-(1->2)-alpha-D-Man-(1->3)-[alpha-D-Man-(1->2)-alpha-D-Man-(1->3)-alpha-D-Man-(1->6)]-beta-D-Man-(1->4)-beta-D-GlcNAc-(1->4)-alpha-D-GlcNAc-diphospho-di-trans,poly-cis-dolichol + a di-trans,poly-cis-dolichyl beta-D-mannosyl phosphate = an alpha-D-Man-(1->2)-alpha-D-Man-(1->2)-alpha-D-Man-(1->3)-[alpha-D-Man-(1->2)-alpha-D-Man-(1->3)-[alpha-D-Man-(1->6)]-alpha-D-Man-(1->6)]-beta-D-Man-(1->4)-beta-D-GlcNAc-(1->4)-alpha-D-GlcNAc-diphospho-di-trans,poly-cis-dolichol + a di-trans,poly-cis-dolichyl phosphate + H(+) [RHEA:29535]
Member: dolichyl-P-Glc:Man9GlcNAc2-PP-dolichol alpha-1,3-glucosyltransferase (EC 2.4.1.267). Genes: ALG6 (A0A3Q7U5X0)
  an alpha-D-Man-(1->2)-alpha-D-Man-(1->2)-alpha-D-Man-(1->3)-[alpha-D-Man-(1->2)-alpha-D-Man-(1->3)-[alpha-D-Man-(1->2)-alpha-D-Man-(1->6)]-alpha-D-Man-(1->6)]-beta-D-Man-(1->4)-beta-D-GlcNAc-(1->4)-alpha-D-GlcNAc-diphospho-di-trans,poly-cis-dolichol + a di-trans,poly-cis-dolichyl beta-D-glucosyl phosphate = an alpha-D-Glc-(1->3)-alpha-D-Man-(1->2)-alpha-D-Man-(1->2)-alpha-D-Man-(1->3)-[alpha-D-Man-(1->2)-alpha-D-Man-(1->3)-[alpha-D-Man-(1->2)-alpha-D-Man-(1->6)]-alpha-D-Man-(1->6)]-beta-D-Man-(1->4)-beta-D-GlcNAc-(1->4)-alpha-D-GlcNAc-diphospho-di-trans,poly-cis-dolichol + a di-trans,poly-cis-dolichyl phosphate + H(+) [RHEA:30635]
Member: glucosylceramide beta-1,4-galactosyltransferase (EC 2.4.1.274). Genes: B4GALT5 (A0A3Q7T0P6)
  a beta-D-glucosyl-(1<->1')-N-acylsphing-4-enine + UDP-alpha-D-galactose = a beta-D-Gal-(1->4)-beta-D-Glc-(1<->1)-Cer(d18:1(4E)) + UDP + H(+) [RHEA:31495]
Member. Genes: B4GAT1 (A0A3Q7SWB3)
  3-O-[beta-D-Xyl-(1->4)-Rib-ol-P-Rib-ol-P-3-beta-D-GalNAc-(1->3)-beta-D-GlcNAc-(1->4)-(O-6-P-alpha-D-Man)]-Thr-[protein] + UDP-alpha-D-glucuronate = 3-O-[beta-D-GlcA-(1->3)-beta-D-Xyl-(1->4)-Rib-ol-P-Rib-ol-P-3-beta-D-GalNAc-(1->3)-beta-D-GlcNAc-(1->4)-(O-6-P-alpha-D-Man)]-Thr-[protein] + UDP + H(+) [RHEA:46860]
Member. Genes: LOC112931228 (A0A3Q7UQU9)
  a ganglioside GM1 + GDP-beta-L-fucose = a ganglioside Fuc-GM1 + GDP + H(+) [RHEA:48292]
Member: type 1 galactoside alpha-(1,2)-fucosyltransferase (EC 2.4.1.69); type 2 galactoside alpha-(1,2)-fucosyltransferase (EC 2.4.1.344). Genes: FUT1 (A0A3Q7TWF2)
  a ganglioside GM1 + GDP-beta-L-fucose = a ganglioside Fuc-GM1 + GDP + H(+) [RHEA:48292]
  a beta-D-Gal-(1->3)-beta-D-GlcNAc-(1->3)-beta-D-Gal-(1->4)-beta-D-Glc-(1<->1')-Cer(d18:1(4E)) + GDP-beta-L-fucose = alpha-L-fucosyl-(1->2)- beta-D-galactosyl-(1->3)-N-acetyl-beta-D-glucosaminyl-(1->3)-beta-D-galactosyl-(1->4)-beta-D-glucosyl-(1<->1')-N-acylsphing-4-enine + GDP + H(+) [RHEA:32175]
  beta-D-galactosyl-(1->3)-N-acetyl-D-galactosamine + GDP-beta-L-fucose = alpha-L-fucosyl-(1->2)-beta-D-galactosyl-(1->3)-N-acetyl-D-galactosamine + GDP + H(+) [RHEA:62964]
  a neolactoside nLc4Cer(d18:1(4E)) + GDP-beta-L-fucose = a neolactoside IV(2)-alpha-Fuc-nLc4Cer(d18:1(4E)) + GDP + H(+) [RHEA:48304]
  a beta-D-galactosyl-(1->4)-N-acetyl-beta-D-glucosaminyl derivative + GDP-beta-L-fucose = an alpha-L-Fuc-(1->2)-beta-D-Gal-(1->4)-beta-D-GlcNAc derivative + GDP + H(+) [RHEA:50668]
  a ganglioside GA1 + GDP-beta-L-fucose = a ganglioside Fuc-GA1 + GDP + H(+) [RHEA:48320]
Member: polypeptide N-acetylgalactosaminyltransferase (EC 2.4.1.41). Genes: GALNT9 (A0A3Q7REE7), GALNT4 (A0A3Q7SZJ5), GALNT11 (A0A3Q7T3Z6), GALNT3 (A0A3Q7T545), GALNT6 (A0A3Q7TM03), GALNT15 (A0A3Q7U4L7), GALNTL6 (A0A3Q7U5X7), GALNT7 (A0A3Q7U5Z6)
  L-threonyl-[protein] + UDP-N-acetyl-alpha-D-galactosamine = a 3-O-[N-acetyl-alpha-D-galactosaminyl]-L-threonyl-[protein] + UDP + H(+) [RHEA:52424]
  L-seryl-[protein] + UDP-N-acetyl-alpha-D-galactosamine = a 3-O-[N-acetyl-alpha-D-galactosaminyl]-L-seryl-[protein] + UDP + H(+) [RHEA:23956]
Member: ditrans,polycis-polyprenyl diphosphate synthase [(2E,6E)-farnesyl diphosphate specific] (EC 2.5.1.87). Genes: NUS1 (A0A3Q7SNN2)
  n isopentenyl diphosphate + (2E,6E)-farnesyl diphosphate = a di-trans,poly-cis-polyprenyl diphosphate + n diphosphate [RHEA:53008]
Member: dolichyl-phosphate-mannose--protein mannosyltransferase (EC 2.4.1.109). Genes: POMT1 (A0A3Q7TJ11)
  a di-trans,poly-cis-dolichyl beta-D-mannosyl phosphate + L-threonyl-[protein] = 3-O-(alpha-D-mannosyl)-L-threonyl-[protein] + a di-trans,poly-cis-dolichyl phosphate + H(+) [RHEA:53396]
  a di-trans,poly-cis-dolichyl beta-D-mannosyl phosphate + L-seryl-[protein] = 3-O-(alpha-D-mannosyl)-L-seryl-[protein] + a di-trans,poly-cis-dolichyl phosphate + H(+) [RHEA:17377]
Member. Genes: FUT7 (A0A3Q7QX34)
  an N-acetyl-alpha-neuraminyl-(2->3)-beta-D-galactosyl-(1->4)-N-acetyl-beta-D-glucosaminyl derivative + GDP-beta-L-fucose = an alpha-Neu5Ac-(2->3)-beta-D-Gal-(1->4)-[alpha-L-Fuc-(1->3)]-beta-D-GlcNAc derivative + GDP + H(+) [RHEA:56076]
Member: 4-galactosyl-N-acetylglucosaminide 3-alpha-L-fucosyltransferase (EC 2.4.1.152); 3-galactosyl-N-acetylglucosaminide 4-alpha-L-fucosyltransferase (EC 2.4.1.65). Genes: LOC112912866 (A0A3Q7RHM6)
  an N-acetyl-alpha-neuraminyl-(2->3)-beta-D-galactosyl-(1->4)-N-acetyl-beta-D-glucosaminyl derivative + GDP-beta-L-fucose = an alpha-Neu5Ac-(2->3)-beta-D-Gal-(1->4)-[alpha-L-Fuc-(1->3)]-beta-D-GlcNAc derivative + GDP + H(+) [RHEA:56076]
  a beta-D-galactosyl-(1->4)-N-acetyl-beta-D-glucosaminyl derivative + GDP-beta-L-fucose = a beta-D-galactosyl-(1->4)-[alpha-L-fucosyl-(1->3)]-N-acetyl-beta-D-glucosaminyl derivative + GDP + H(+) [RHEA:14257]
  an alpha-Neu5Ac-(2->3)-beta-D-Gal-(1->4)-beta-D-GlcNAc-(1->3)-beta-D-Gal-(1->4)-[alpha-L-Fuc-(1->3)]-beta-D-GlcNAc derivative + GDP-beta-L-fucose = an alpha-Neu5Ac-(2->3)-beta-D-Gal-(1->4)-[alpha-L-Fuc-(1->3)]-beta-D-GlcNAc-(1->3)-beta-D-Gal-(1->4)-[alpha-L-Fuc-(1->3)]-beta-D-GlcNAc derivative + GDP + H(+) [RHEA:52864]
  beta-D-galactosyl-(1->4)-N-acetyl-D-glucosamine + GDP-beta-L-fucose = beta-D-galactosyl-(1->4)-[alpha-L-fucosyl-(1->3)]-N-acetyl-D-glucosamine + GDP + H(+) [RHEA:62824]
  a beta-D-galactosyl-(1->3)-N-acetyl-beta-D-glucosaminyl derivative + GDP-beta-L-fucose = a beta-D-galactosyl-(1->3)-[alpha-L-fucosyl-(1->4)]-N-acetyl-beta-D-glucosaminyl derivative + GDP + H(+) [RHEA:23628]
  an alpha-Neu5Ac-(2->3)-beta-D-Gal-(1->3)-D-GlcNAc derivative + GDP-beta-L-fucose = an alpha-Neu5Ac-(2->3)-beta-D-Gal-(1->3)-[alpha-L-Fuc-(1->4)]-beta-D-GlcNAc derivative + GDP + H(+) [RHEA:62904]
Member: 4-galactosyl-N-acetylglucosaminide 3-alpha-L-fucosyltransferase (EC 2.4.1.152). Genes: FUT4 (A0A3Q7RUJ2)
  an N-acetyl-alpha-neuraminyl-(2->3)-beta-D-galactosyl-(1->4)-N-acetyl-beta-D-glucosaminyl derivative + GDP-beta-L-fucose = an alpha-Neu5Ac-(2->3)-beta-D-Gal-(1->4)-[alpha-L-Fuc-(1->3)]-beta-D-GlcNAc derivative + GDP + H(+) [RHEA:56076]
  a beta-D-galactosyl-(1->4)-N-acetyl-beta-D-glucosaminyl derivative + GDP-beta-L-fucose = a beta-D-galactosyl-(1->4)-[alpha-L-fucosyl-(1->3)]-N-acetyl-beta-D-glucosaminyl derivative + GDP + H(+) [RHEA:14257]
  an alpha-Neu5Ac-(2->3)-beta-D-Gal-(1->4)-beta-D-GlcNAc-(1->3)-beta-D-Gal-(1->4)-beta-D-GlcNAc derivative + GDP-beta-L-fucose = an alpha-Neu5Ac-(2->3)-beta-D-Gal-(1->4)-beta-D-GlcNAc-(1->3)-beta-D-Gal-(1->4)-[alpha-L-Fuc-(1->3)]-beta-D-GlcNAc derivative + GDP + H(+) [RHEA:68044]
  an alpha-Neu5Ac-(2->3)-beta-D-Gal-(1->4)-beta-D-GlcNAc6S derivative + GDP-beta-L-fucose = an alpha-Neu5Ac-(2->3)-beta-D-Gal-(1->4)-[alpha-L-Fuc-(1->3)]-beta-D-GlcNAc6S derivative + GDP + H(+) [RHEA:62004]
Member: EGF-domain serine glucosyltransferase (EC 2.4.1.376); EGF-domain serine xylosyltransferase (EC 2.4.2.63). Genes: POGLUT2 (A0A3Q7TGY8)
  L-seryl-[EGF-like domain protein] + UDP-alpha-D-glucose = 3-O-(beta-D-glucosyl)-L-seryl-[EGF-like domain protein] + UDP + H(+) [RHEA:58116]
  L-seryl-[EGF-like domain protein] + UDP-alpha-D-xylose = 3-O-(beta-D-xylosyl)-L-seryl-[EGF-like domain protein] + UDP + H(+) [RHEA:62016]
Member. Genes: UGGT2 (A0A3Q7TVV4), UGGT1 (A0A3Q7U1E6)
  N(4)-(alpha-D-Man-(1->2)-alpha-D-Man-(1->2)-alpha-D-Man-(1->3)-[alpha-D-Man-(1->2)-alpha-D-Man-(1->3)-[alpha-D-Man-(1->2)-alpha-D-Man-(1->6)]-alpha-D-Man-(1->6)]-beta-D-Man-(1->4)-beta-D-GlcNAc-(1->4)-beta-D-GlcNAc)-L-asparaginyl-[protein] (N-glucan mannose isomer 9A1,2,3B1,2,3) + UDP-alpha-D-glucose = N(4)-(alpha-D-Glc-(1->3)-alpha-D-Man-(1->2)-alpha-D-Man-(1->2)-alpha-D-Man-(1->3)-[alpha-D-Man-(1->2)-alpha-D-Man-(1->3)-[alpha-D-Man-(1->2)-alpha-D-Man-(1->6)]-alpha-D-Man-(1->6)]-beta-D-Man-(1->4)-beta-D-GlcNAc-(1->4)-beta-D-GlcNAc)-L-asparaginyl-[protein] + UDP + H(+) [RHEA:61304]
Member: peptide-O-fucosyltransferase (EC 2.4.1.221). Genes: POFUT1 (A0A3Q7R6W1), FUT10 (A0A3Q7T3D1), FUT11 (A0A3Q7TGR3)
  L-seryl-[protein] + GDP-beta-L-fucose = 3-O-(alpha-L-fucosyl)-L-seryl-[protein] + GDP + H(+) [RHEA:63644]
  L-threonyl-[protein] + GDP-beta-L-fucose = 3-O-(alpha-L-fucosyl)-L-threonyl-[protein] + GDP + H(+) [RHEA:70491]
Member: polyprenal reductase (EC 1.3.1.94); 3-oxo-5alpha-steroid 4-dehydrogenase (NADP(+)) (EC 1.3.1.22). Genes: SRD5A3 (A0A3Q7SRD2)
  a di-trans,poly-cis-dolichal + NADP(+) = a di-trans,poly-cis-polyprenal + NADPH + H(+) [RHEA:80727]
  a 3-oxo-5alpha-steroid + NADP(+) = a 3-oxo-Delta(4)-steroid + NADPH + H(+) [RHEA:54384]
  androst-4-ene-3,17-dione + NADPH + H(+) = 5alpha-androstan-3,17-dione + NADP(+) [RHEA:50816]
  17beta-hydroxy-5alpha-androstan-3-one + NADP(+) = testosterone + NADPH + H(+) [RHEA:50820]
Other members. Genes: OGT (A0A3Q7QWY5), MAGT1 (A0A3Q7R3F1), TUSC3 (A0A3Q7RDY9), POGLUT1 (A0A3Q7RL15), TMTC2 (A0A3Q7RS42), RPN1 (A0A3Q7RYV0), LOC112915558 (A0A3Q7S2D1), GALNT5 (A0A3Q7S2R2), TMTC1 (A0A3Q7SHN5), GALNT10 (A0A3Q7SNN3), GALNT16 (A0A3Q7SP84), RPN2 (A0A3Q7SRL3), TMTC4 (A0A3Q7SUN2), DDOST (A0A3Q7SVR4), LOC112931239 (A0A3Q7SZ44), TMTC3 (A0A3Q7SZJ1), POGLUT3 (A0A3Q7T2U4), DAD1 (A0A3Q7T4X2), POGLUT2 (A0A3Q7T5L8), GALNT8 (A0A3Q7T8P5), ALG8 (A0A3Q7T9G9), LOC112918570 (A0A3Q7TB94), B4GALT6 (A0A3Q7TC00), GALNT12 (A0A3Q7TGZ8), GALNT18 (A0A3Q7TRX9), ALG9 (A0A3Q7U5L1), GALNT17 (A0A3Q7U5X2), DPM2 (A0A3Q7UCI4), B4GALT7 (A0A3Q7UV56)
